FMN biosynthesis in Planifilum fimeticola

Class: Cofactor biosynthesis. Proteins placed by automatic annotation (unreviewed entries).

Sub-pathway: FMN from riboflavin (ATP route)
Step 1 of 1: riboflavin kinase (EC 2.7.1.26); FAD synthase (EC 2.7.7.2). Genes: CLV97_104113 (A0A2T0LHQ0)
  riboflavin + ATP = FMN + ADP + H(+) [RHEA:14357]
  FMN + ATP + H(+) = FAD + diphosphate [RHEA:17237]
